GDP-L-fucose biosynthesis via de novo pathway in Dicrurus megarhynchus

Class: Nucleotide-sugar biosynthesis. Proteins placed by automatic annotation (unreviewed entries).

Sub-pathway: GDP-L-fucose from GDP-alpha-D-mannose
Step 1 of 2: GDP-mannose 4,6-dehydratase (EC 4.2.1.47). Genes: Gmds (DICMEG_R00039, A0A7K9ZHX5)
  GDP-alpha-D-mannose = GDP-4-dehydro-alpha-D-rhamnose + H2O [RHEA:23820]
Step 2 of 2: GDP-L-fucose synthase (EC 1.1.1.271). Genes: Tsta3 (DICMEG_R04510, A0A7L0A2U7)
  GDP-beta-L-fucose + NADP(+) = GDP-4-dehydro-alpha-D-rhamnose + NADPH + H(+) [RHEA:18885]
